Heme O biosynthesis in Schumannella soli

Class: Porphyrin-containing compound metabolism. Proteins placed by automatic annotation (unreviewed entries).

Sub-pathway: heme O from protoheme
Step 1 of 1: heme o synthase (EC 2.5.1.141). Genes: ctaB (FJ657_10785, A0A506Y145)
  heme b + (2E,6E)-farnesyl diphosphate + H2O = Fe(II)-heme o + diphosphate [RHEA:28070]
